Pyridoxal 5'-phosphate salvage in Mycolicibacterium pulveris

Class: Cofactor metabolism. Proteins placed by automatic annotation (unreviewed entries).

Sub-pathway: pyridoxal 5'-phosphate from pyridoxine 5'-phosphate
Step 1 of 1: pyridoxal 5'-phosphate synthase (EC 1.4.3.5). Genes: pdxH (MPUL_31050, A0A7I7UKY0)
  pyridoxine 5'-phosphate + O2 = pyridoxal 5'-phosphate + H2O2 [RHEA:15149]
  pyridoxamine 5'-phosphate + O2 + H2O = pyridoxal 5'-phosphate + H2O2 + NH4(+) [RHEA:15817]
